Organism: Micrococcus terreus. Proteins placed by automatic annotation (unreviewed entries).

Sub-pathway: (S)-malate from isocitrate
Step 2 of 2: malate synthase (EC 2.3.3.9). Genes: SAMN04487966_10760 (A0A1I7MN92)
  glyoxylate + acetyl-CoA + H2O = (S)-malate + CoA + H(+) [RHEA:18181]

Pathway: glyoxylate cycle (carbohydrate metabolism) in Micrococcus terreus.
